ADP-L-glycero-beta-D-manno-heptose biosynthesis in Pseudomonas alkylphenolica

Class: Nucleotide-sugar biosynthesis. Proteins placed by automatic annotation (unreviewed entries).

Sub-pathway: ADP-L-glycero-beta-D-manno-heptose from D-glycero-beta-D-manno-heptose 7-phosphate
Step 1 of 4: D-glycero-beta-D-manno-heptose-7-phosphate kinase (EC 2.7.1.167); D-glycero-beta-D-manno-heptose 1-phosphate adenylyltransferase (EC 2.7.7.70). Genes: hldE (GPJ81_23835, A0A6I6GYC7)
  D-glycero-beta-D-manno-heptose 7-phosphate + ATP = D-glycero-beta-D-manno-heptose 1,7-bisphosphate + ADP + H(+) [RHEA:27473]
  D-glycero-beta-D-manno-heptose 1-phosphate + ATP + H(+) = ADP-D-glycero-beta-D-manno-heptose + diphosphate [RHEA:27465]
Step 4 of 4: ADP-glyceromanno-heptose 6-epimerase (EC 5.1.3.20). Genes: rfaD (GPJ81_02210, A0A6I6GMK6)
  ADP-D-glycero-beta-D-manno-heptose = ADP-L-glycero-beta-D-manno-heptose [RHEA:17577]
